# phase I biotransformation pathway via cytochrome P450

Organism: Rattus rattus
Source: Rat Genome Database Pathway Ontology annotations
Evidence codes: ISO sequence orthology

The major phase I biotransformation pathway for the activation of endogenous and exogenous substances carried out by members of the cytochrome P450 superfamily.

Genes annotated directly (3):
- LOC116898076 (cytochrome P450 4B1): ISO PMID:8248926
- LOC116905862 (cytochrome P450 1B1): ISO PMID:7744798
- LOC116908076 (cytochrome P450 1A2): ISO PMID:6772643

Identifier: PW:0000375
Parent terms: is a phase I biotransformation pathway
